A KEGG organism pathway
Organism: Vreelandella aquamarina Althf1 (Prokaryotes > Bacteria > other Gammaproteobacteria > Vreelandella)
Derived from the reference map by orthology, which does not show that the pathway is active here.

Genes
  HAALTHF_39420n: hypothetical protein [K10773; EC 3.2.2.-, 4.2.99.18]
  HAALTHF_39430n: hypothetical protein [K10773; EC 3.2.2.-, 4.2.99.18]
  HAALTHF_35040n: hypothetical protein [K03648; EC 3.2.2.27]
  HAALTHF_18170n: hypothetical protein [K03575; EC 3.2.2.31]
  HAALTHF_01690n: hypothetical protein [K10563; EC 3.2.2.23, 4.2.99.18]
  HAALTHF_10550n: DNA-3-methyladenine glycosylase II [K01247; EC 3.2.2.21]
  HAALTHF_15950n: DNA-3-methyladenine glycosylase I [K01246; EC 3.2.2.20]
  HAALTHF_10050n: exodeoxyribonuclease III [K01142; EC 3.1.11.2]
  HAALTHF_33440n: hypothetical protein [K01142; EC 3.1.11.2]
  nfo (HAALTHF_40560n): putative endonuclease 4 [K01151; EC 3.1.21.2]
  polA (HAALTHF_18430n): DNA polymerase I [K02335; EC 2.7.7.7]
  recJ (HAALTHF_02130n): single-stranded-DNA-specific exonuclease [K07462; EC 3.1.-.-]
  HAALTHF_52520n: hypothetical protein [K01972; EC 6.5.1.2]
  HAALTHF_08390n: hypothetical protein [K01972; EC 6.5.1.2]

Name of this pathway: Base excision repair - Vreelandella aquamarina Althf1
KEGG pathway haxi03410
Class: Genetic Information Processing > Replication and repair
